# Vesicle trafficking > multi-pathway trafficking regulation > vesicle tethering > Golgin-mediated tethering > golgin (GC2)

Organism: Glycine max
Source: MapMan bin assignment (MapMan store resource 533)

Genes assigned to this bin (2):
- LOC100796823 (golgin candidate 2)
- LOC100803473 (golgin candidate 2)

Identifier: 22.5.2.10.4
Parent bin: Vesicle trafficking > multi-pathway trafficking regulation > vesicle tethering > Golgin-mediated tethering
